# Propanoate metabolism - Pseudomonas umsongensis
KEGG pathway pum00640
Organism: Pseudomonas umsongensis (Prokaryotes > Bacteria > other Gammaproteobacteria > Pseudomonas)
Projected from a reference pathway through KEGG orthologs, so not all of it need apply to this organism.
Class: Metabolism > Carbohydrate metabolism

Methylcitrate cycle (module M00982, complete in this genome):
1. Oxaloacetate + Propanoyl-CoA <=> 2-Methylcitrate. 2-Methylcitrate + CoA <=> Propanoyl-CoA + Oxaloacetate + H2O (R00931, EC 2.3.3.5). Catalysed by 2-methylcitrate synthase: prpC (HGP31_22865).
2. 2-Methylcitrate => 2-Methyl-trans-aconitate. 2-Methylcitrate <=> 2-Methyl-trans-aconitate + H2O (R11263, EC 4.2.1.117). Catalysed by 2-methylcitrate dehydratase (2-methyl-trans-aconitate forming): acnD (HGP31_22860).
3. 2-Methyl-trans-aconitate <=> (Z)-But-2-ene-1,2,3-tricarboxylate (R11264, EC 5.3.3.-). Catalysed by 2-methylaconitate isomerase: prpF (HGP31_22855).
- Alternative to steps 2-3: 2-Methylcitrate => (Z)-But-2-ene-1,2,3-tricarboxylate. 2-Methylcitrate <=> (Z)-But-2-ene-1,2,3-tricarboxylate + H2O (R04424, EC 4.2.1.79). Catalysed by 2-methylcitrate dehydratase: prpD (HGP31_22850).
4. (Z)-But-2-ene-1,2,3-tricarboxylate <=> (2S,3R)-3-Hydroxybutane-1,2,3-tricarboxylate. (2S,3R)-3-Hydroxybutane-1,2,3-tricarboxylate <=> (Z)-But-2-ene-1,2,3-tricarboxylate + H2O (R04425, EC 4.2.1.99). Catalysed by aconitate hydratase 2 / 2-methylisocitrate dehydratase: acnB (HGP31_14225), acnB (HGP31_16915).
5. (2S,3R)-3-Hydroxybutane-1,2,3-tricarboxylate <=> Succinate. (2S,3R)-3-Hydroxybutane-1,2,3-tricarboxylate <=> Pyruvate + Succinate (R00409, EC 4.1.3.30). Catalysed by methylisocitrate lyase: prpB (HGP31_22870).
6. Succinate => Fumarate. Quinone + Succinate <=> Hydroquinone + Fumarate (R02164, EC 1.3.5.1). Catalysed by succinate dehydrogenase flavoprotein subunit: HGP31_08590; succinate dehydrogenase iron-sulfur subunit: HGP31_08595; succinate dehydrogenase cytochrome b subunit: sdhC (HGP31_08580); succinate dehydrogenase membrane anchor subunit: sdhD (HGP31_08585).
7. Fumarate => (S)-Malate. (S)-Malate <=> Fumarate + H2O (R01082, EC 4.2.1.2). Catalysed by fumarate hydratase, class I: HGP31_25135; fumarate hydratase, class II: HGP31_23635.
8. (S)-Malate => Oxaloacetate. (S)-Malate + Quinone <=> Oxaloacetate + Hydroquinone (R00361, EC 1.1.5.4). Catalysed by malate dehydrogenase (quinone): mqo (HGP31_18095), mqo (HGP31_26315).

Further reactions:
- Propanoyl-CoA <=> Propenoyl-CoA. Electron-transferring flavoprotein + Propanoyl-CoA <=> Reduced electron-transferring flavoprotein + Propenoyl-CoA (R04432, EC 1.3.8.1). Catalysed by butyryl-CoA dehydrogenase: HGP31_16030.
- Propenoyl-CoA <=> 3-Hydroxypropionyl-CoA. 3-Hydroxypropionyl-CoA <=> Propenoyl-CoA + H2O (R03045, EC 4.2.1.17). Catalysed by enoyl-CoA hydratase: HGP31_21905, HGP31_16025, HGP31_20945; 3-hydroxyacyl-CoA dehydrogenase / enoyl-CoA hydratase / 3-hydroxybutyryl-CoA epimerase: HGP31_23025; 3-hydroxyacyl-CoA dehydrogenase / enoyl-CoA hydratase / 3-hydroxybutyryl-CoA epimerase / enoyl-CoA isomerase: fadB (HGP31_09395).
- 3-Oxopropanoate => Acetyl-CoA. 3-Oxopropanoate + CoA + NAD+ <=> Acetyl-CoA + CO2 + NADH + H+ (R00705, EC 1.2.1.18, 1.2.1.27). Catalysed by malonate-semialdehyde dehydrogenase (acetylating) / methylmalonate-semialdehyde dehydrogenase: HGP31_03670, HGP31_03785, HGP31_10640, HGP31_13560.
- 3-Oxopropanoate => Acetyl-CoA. 3-Oxopropanoate + CoA + NADP+ <=> Acetyl-CoA + CO2 + NADPH + H+ (R00706, EC 1.2.1.18). Catalysed by malonate-semialdehyde dehydrogenase (acetylating) / methylmalonate-semialdehyde dehydrogenase: HGP31_03670, HGP31_03785, HGP31_10640, HGP31_13560.
- Propanoyl-CoA <=> Propionyladenylate. Propionyladenylate + CoA <=> AMP + Propanoyl-CoA (R00926, EC 6.2.1.1). Catalysed by acetyl-CoA synthetase: acs (HGP31_10010), HGP31_10645, acsA (HGP31_15525), HGP31_16045, acs (HGP31_24760), acs (HGP31_26725).
- Propionyladenylate <=> Propanoate. ATP + Propanoate <=> Diphosphate + Propionyladenylate (R01354, EC 6.2.1.1). Catalysed by acetyl-CoA synthetase: acs, HGP31_10645, acsA, HGP31_16045.
- Propanoate <=> Propanoyl-CoA. ATP + Propanoate + CoA <=> ADP + Orthophosphate + Propanoyl-CoA (R00920, EC 6.2.1.13). Catalysed by acetate---CoA ligase (ADP-forming): HGP31_15880.
- Propanoyl phosphate <=> Propanoyl-CoA. Propanoyl-CoA + Orthophosphate <=> Propanoyl phosphate + CoA (R00921, EC 2.3.1.8). Catalysed by phosphate acetyltransferase: pta (HGP31_04580).
- Thiamin diphosphate + 2-Oxobutanoate => 2-(alpha-Hydroxypropyl)thiamine diphosphate. 2-Oxobutanoate + Thiamin diphosphate <=> 2-(alpha-Hydroxypropyl)thiamine diphosphate + CO2 (R10996, EC 1.2.4.4). Catalysed by 2-oxoisovalerate dehydrogenase E1 component subunit alpha: HGP31_14035; 2-oxoisovalerate dehydrogenase E1 component subunit beta: HGP31_14030.
- 2-(alpha-Hydroxypropyl)thiamine diphosphate + Enzyme N6-(lipoyl)lysine <=> Enzyme N6-(S-propyldihydrolipoyl)lysine + Thiamin diphosphate (R10997, EC 1.2.4.4). Catalysed by 2-oxoisovalerate dehydrogenase E1 component subunit alpha: HGP31_14035; 2-oxoisovalerate dehydrogenase E1 component subunit beta: HGP31_14030.
- Enzyme N6-(S-propyldihydrolipoyl)lysine => Enzyme N6-(dihydrolipoyl)lysine + Propanoyl-CoA. Propanoyl-CoA + Enzyme N6-(dihydrolipoyl)lysine <=> CoA + Enzyme N6-(S-propyldihydrolipoyl)lysine (R10998, EC 2.3.1.168). Catalysed by 2-oxoisovalerate dehydrogenase E2 component (dihydrolipoyl transacylase): HGP31_14025.
- Enzyme N6-(dihydrolipoyl)lysine => Enzyme N6-(lipoyl)lysine. Enzyme N6-(dihydrolipoyl)lysine + NAD+ <=> Enzyme N6-(lipoyl)lysine + NADH + H+ (R07618, EC 1.8.1.4). Catalysed by dihydrolipoyl dehydrogenase: lpdA (HGP31_00470), lpdA (HGP31_08610), lpdA (HGP31_14020).
- Propenoyl-CoA => Propanoyl-CoA. Propanoyl-CoA + NADP+ <=> Propenoyl-CoA + NADPH + H+ (R00919, EC 1.3.1.-). Catalysed by acrylyl-CoA reductase (NADPH): HGP31_16765.
- 3-Oxopropanoate <=> beta-Alanine. L-Alanine + 3-Oxopropanoate <=> Pyruvate + beta-Alanine (R00907, EC 2.6.1.18). Catalysed by beta-alanine--pyruvate transaminase: HGP31_03665.
- Acetyl-CoA => Malonyl-CoA. ATP + Acetyl-CoA + HCO3- <=> ADP + Orthophosphate + Malonyl-CoA (R00742, EC 6.4.1.2). Catalysed by acetyl-CoA carboxylase, biotin carboxylase subunit: accC (HGP31_03355), HGP31_19830; acetyl-CoA carboxylase carboxyl transferase subunit alpha: HGP31_06010; acetyl-CoA carboxylase carboxyl transferase subunit beta: HGP31_21570; acetyl-CoA carboxylase biotin carboxyl carrier protein: HGP31_03360, HGP31_19835.
- (S)-Methylmalonate semialdehyde => Propanoyl-CoA. (S)-Methylmalonate semialdehyde + CoA + NAD+ <=> Propanoyl-CoA + CO2 + NADH + H+ (R00935, EC 1.2.1.27). Catalysed by malonate-semialdehyde dehydrogenase (acetylating) / methylmalonate-semialdehyde dehydrogenase: HGP31_03670, HGP31_03785, HGP31_10640, HGP31_13560.
- Succinate <=> Succinyl-CoA. ATP + Succinate + CoA <=> ADP + Orthophosphate + Succinyl-CoA (R00405, EC 6.2.1.5). Catalysed by succinyl-CoA synthetase alpha subunit: sucD (HGP31_08620); succinyl-CoA synthetase beta subunit: sucC (HGP31_08615).
- Glycerone phosphate => Methylglyoxal. Glycerone phosphate <=> Methylglyoxal + Orthophosphate (R01016, EC 4.2.3.3). Catalysed by methylglyoxal synthase: HGP31_06490.

Compounds on the reference map, across all species:
Acetyl-CoA; Succinate; Thiamin diphosphate; Malonyl-CoA; Succinyl-CoA; beta-Alanine; Propanoyl-CoA; 2-Oxobutanoate; Glycerone phosphate; Propanoate; (S)-Lactate; 3-Oxopropanoate; (S)-Lactaldehyde; Propanal; Acrylic acid; Methylglyoxal; Propane-1,2-diol; (S)-Methylmalonyl-CoA; Propynoate; Lactoyl-CoA; Propenoyl-CoA; 3-Hydroxypropanoate; (R)-Methylmalonyl-CoA; Methylmalonate; 2-Methylcitrate; beta-Alanyl-CoA; Propanoyl phosphate; (Z)-But-2-ene-1,2,3-tricarboxylate; (2S,3R)-3-Hydroxybutane-1,2,3-tricarboxylate; Hydroxyacetone; 3-Hydroxypropionyl-CoA; Propane-1-ol; Propionyladenylate; 2-Hydroxybutanoic acid; 3-Oxopropionyl-CoA; (S)-Methylmalonate semialdehyde; Enzyme N6-(lipoyl)lysine; Enzyme N6-(dihydrolipoyl)lysine; 2-(alpha-Hydroxypropyl)thiamine diphosphate; Enzyme N6-(S-propyldihydrolipoyl)lysine; 2-Methyl-trans-aconitate

Modules complete in this genome:
- Methylcitrate cycle (M00982)

Related pathways:
- Glycolysis / Gluconeogenesis; Citrate cycle (TCA cycle); Glycine, serine and threonine metabolism; Cysteine and methionine metabolism; Valine, leucine and isoleucine degradation; beta-Alanine metabolism; Pyruvate metabolism; C5-Branched dibasic acid metabolism; Pantothenate and CoA biosynthesis
